# D-Amino acid metabolism - Camelus bactrianus (Bactrian camel)
KEGG pathway cbai00470
Organism: Camelus bactrianus (Bactrian camel) (Eukaryotes > Animals > Mammals > Artiodactyla)
Genes are placed on KEGG's reference pathway by orthology. The organism may not use every step.
Class: Metabolism > Metabolism of other amino acids

Reactions:
- cis-4-Hydroxy-D-proline => 1-Pyrroline-4-hydroxy-2-carboxylate. cis-4-Hydroxy-D-proline + Oxygen <=> 1-Pyrroline-4-hydroxy-2-carboxylate + Hydrogen peroxide (R04221, EC 1.4.3.3). Catalysed by D-amino-acid oxidase: DAO (105075661).
- D-Ornithine => 5-Amino-2-oxopentanoic acid. D-Ornithine + H2O + Oxygen <=> 5-Amino-2-oxopentanoic acid + Ammonia + Hydrogen peroxide (R02457, EC 1.4.3.3). Catalysed by D-amino-acid oxidase: DAO.
- D-Arginine => 5-Guanidino-2-oxopentanoate. D-Arginine + H2O + Oxygen <=> 5-Guanidino-2-oxopentanoate + Ammonia + Hydrogen peroxide (R02923, EC 1.4.3.3). Catalysed by D-amino-acid oxidase: DAO.
- D-Aspartate => Oxaloacetate. D-Aspartate + H2O + Oxygen <=> Oxaloacetate + Ammonia + Hydrogen peroxide (R00359, EC 1.4.3.1). Catalysed by D-aspartate oxidase: DDO (105077398).
- D-Glutamine => D-Glutamate. D-Glutamine + H2O <=> D-Glutamate + Ammonia (R01579, EC 3.5.1.2). Catalysed by glutaminase: GLS (105063981), GLS2 (105075879).
- D-Glutamate => 5-Oxo-D-proline. D-Glutamate <=> 5-Oxo-D-proline + H2O (R01583, EC 4.2.1.48). Catalysed by D-glutamate cyclase: DGLUCY (105079860).
- L-Serine <=> D-Serine (R00589, EC 5.1.1.18). Catalysed by serine racemase: SRR (105071500).
- D-Proline => 1-Pyrroline-2-carboxylate. D-Proline + Oxygen <=> 1-Pyrroline-2-carboxylate + Hydrogen peroxide (R02894, EC 1.4.3.3). Catalysed by D-amino-acid oxidase: DAO.
